# Protein translocation > nucleus > nucleocytoplasmic transport > cargo receptor activities > import karyopherin (KA120)

Organism: Prasinoderma coloniale
Source: MapMan bin assignment (PLAZA 5.0)

Genes assigned to this bin (1):
- PRCOL_00000669

Identifier: 23.5.1.2.7
Parent bin: Protein translocation > nucleus > nucleocytoplasmic transport > cargo receptor activities
